N(7)-methylguanine-tRNA biosynthesis in Faecalibacterium duncaniae

Class: tRNA modification. Proteins placed by automatic annotation (unreviewed entries).

Member: tRNA (guanine(46)-N(7))-methyltransferase (EC 2.1.1.33). Genes: trmB (FAEPRAA2165_02646, C7H8K5)
  guanosine(46) in tRNA + S-adenosyl-L-methionine = N(7)-methylguanosine(46) in tRNA + S-adenosyl-L-homocysteine [RHEA:42708]
